Regulon: AT5G05550 targets
Species: Arabidopsis thaliana
Database: PlantRegMap
Family: Trihelix
Product: sequence-specific DNA binding transcription factor
Method: promoter scan with the factor's binding motif, no further support

Genes with the motif in their promoter (1190):
2-Cys Prx B, 2A6, AAC2, AAE15, AAE5, AAP8, AAT, ABAP1, ABCB6, ABCG17, ABCG34, ABCG8, ABCI11, ABI5, ACP5, ADAP, AE7, AGL26, AGL31, AGO3, AGO6, AHG1, AHP5, ALDH5F1, APPR6,
AQI, ARC3, ARD4, ARFD1B, ARI2, ARI9, ARP6, ASF1B, ASHH1, ASL9, ASPG1, ASY1, ASY2, AT-HSFA7B, AT1G01440, AT1G01448, AT1G01725, AT1G01730, AT1G01840, AT1G01910, AT1G01920, AT1G03070, AT1G04800, AT1G04945, AT1G05136,
AT1G06500, AT1G06580, AT1G06630, AT1G07615, AT1G07702, AT1G07820, AT1G08220, AT1G08910, AT1G09730, AT1G09880, AT1G10095, AT1G10530, AT1G10730, AT1G11100, AT1G11125, AT1G11220, AT1G11655, AT1G11740, AT1G11880, AT1G12180, AT1G13780, AT1G13910, AT1G14060, AT1G14070, AT1G15010,
AT1G15045, AT1G15530, AT1G15830, AT1G16040, AT1G16250, AT1G16270, AT1G16310, AT1G16570, AT1G17450, AT1G18180, AT1G18680, AT1G18720, AT1G18760, AT1G19025, AT1G19040, AT1G19460, AT1G20060, AT1G20065, AT1G20110, AT1G20460, AT1G20530, AT1G20580, AT1G21340, AT1G22540, AT1G23040,
AT1G23700, AT1G23810, AT1G23890, AT1G23935, AT1G24010, AT1G24080, AT1G24090, AT1G24095, AT1G24230, AT1G24250, AT1G24267, AT1G24735, AT1G25370, AT1G25520, AT1G26558, AT1G26900, AT1G27260, AT1G27480, AT1G27890, AT1G28307, AT1G28590, AT1G29180, AT1G29355, AT1G29560, AT1G29630,
AT1G29700, AT1G29710, AT1G30475, AT1G31150, AT1G31258, AT1G31835, AT1G32120, AT1G32290, AT1G34010, AT1G34150, AT1G34160, AT1G34315, AT1G35500, AT1G35617, AT1G36078, AT1G36745, AT1G43005, AT1G43330, AT1G43820, AT1G44085, AT1G44890, AT1G45015, AT1G45165, AT1G46696, AT1G47330,
AT1G47350, AT1G47497, AT1G47900, AT1G48170, AT1G48190, AT1G48315, AT1G48580, AT1G48750, AT1G48830, AT1G48840, AT1G49360, AT1G49380, AT1G49830, AT1G49832, AT1G49840, AT1G49920, AT1G50890, AT1G50970, AT1G51040, AT1G51310, AT1G51370, AT1G51570, AT1G51580, AT1G52380, AT1G52620,
AT1G52710, AT1G52730, AT1G53080, AT1G53710, AT1G53780, AT1G53870, AT1G53880, AT1G53890, AT1G53900, AT1G54217, AT1G54380, AT1G54770, AT1G55380, AT1G55390, AT1G55535, AT1G55630, AT1G55770, AT1G55950, AT1G56040, AT1G56045, AT1G56290, AT1G57690, AT1G58150, AT1G61080, AT1G61430,
AT1G61600, AT1G61640, AT1G62160, AT1G62900, AT1G62970, AT1G63300, AT1G64255, AT1G64260, AT1G64290, AT1G64295, AT1G64330, AT1G64530, AT1G64580, AT1G64583, AT1G66620, AT1G66650, AT1G66790, AT1G67000, AT1G67120, AT1G67160, AT1G67170, AT1G68650, AT1G68872, AT1G68875, AT1G69070,
AT1G69485, AT1G70120, AT1G70220, AT1G70518, AT1G70581, AT1G71370, AT1G71780, AT1G72130, AT1G72950, AT1G73180, AT1G73580, AT1G73710, AT1G73970, AT1G73980, AT1G74330, AT1G74780, AT1G74800, AT1G74929, AT1G75295, AT1G75720, AT1G75920, AT1G76020, AT1G76240, AT1G76960, AT1G77090,
AT1G77200, AT1G77250, AT1G77340, AT1G77350, AT1G77370, AT1G77770, AT1G77780, AT1G78450, AT1G78560, AT1G78865, AT1G78915, AT1G79075, AT1G79290, AT1G79600, AT1G79640, AT1G80720, AT2G01667, AT2G01740, AT2G01810, AT2G02061, AT2G03040, AT2G03270, AT2G03280, AT2G03822, AT2G04340,
AT2G04378, AT2G04390, AT2G04620, AT2G04740, AT2G04940, AT2G05250, AT2G05360, AT2G05752, AT2G05755, AT2G06000, AT2G06166, AT2G06555, AT2G07213, AT2G07240, AT2G07310, AT2G07363, AT2G07521, AT2G10340, AT2G10450, AT2G10537, AT2G10975, AT2G11522, AT2G12875, AT2G12880, AT2G13960,
AT2G14288, AT2G15327, AT2G15630, AT2G16019, AT2G16020, AT2G16340, AT2G16460, AT2G16930, AT2G17055, AT2G17360, AT2G18330, AT2G18740, AT2G18770, AT2G18930, AT2G19850, AT2G19910, AT2G20330, AT2G20620, AT2G20635, AT2G21250, AT2G21780, AT2G22200, AT2G22201, AT2G22345, AT2G22610,
AT2G22750, AT2G23370, AT2G23450, AT2G23830, AT2G23890, AT2G24350, AT2G24513, AT2G24620, AT2G25100, AT2G25310, AT2G25480, AT2G26120, AT2G26130, AT2G27200, AT2G27320, AT2G27660, AT2G27790, AT2G29360, AT2G29590, AT2G29628, AT2G29770, AT2G29780, AT2G30350, AT2G30505, AT2G30945,
AT2G31600, AT2G31610, AT2G32000, AT2G32910, AT2G33175, AT2G33250, AT2G33509, AT2G33655, AT2G36170, AT2G37070, AT2G37580, AT2G37975, AT2G39410, AT2G39415, AT2G39640, AT2G39782, AT2G39790, AT2G39805, AT2G40020, AT2G40570, AT2G40820, AT2G40860, AT2G40955, AT2G40960, AT2G41790,
AT2G41930, AT2G42030, AT2G42080, AT2G42370, AT2G42450, AT2G43450, AT2G43470, AT2G43560, AT2G44995, AT2G45010, AT2G45850, AT2G45910, AT2G46190, AT2G46995, AT2G47360, AT2G47710, AT2G48000, AT2G48130, AT3G01030, AT3G01331, AT3G01340, AT3G01513, AT3G01620, AT3G01630, AT3G01920,
AT3G01930, AT3G01980, AT3G02080, AT3G02420, AT3G02450, AT3G02710, AT3G03160, AT3G03610, AT3G03880, AT3G04600, AT3G05450, AT3G05550, AT3G05560, AT3G05570, AT3G06040, AT3G06220, AT3G06310, AT3G06320, AT3G06470, AT3G06520, AT3G06570, AT3G06600, AT3G06610, AT3G06660, AT3G06700,
AT3G06780, AT3G07900, AT3G09480, AT3G09490, AT3G09850, AT3G09860, AT3G11230, AT3G11250, AT3G11405, AT3G11560, AT3G11964, AT3G13410, AT3G13500, AT3G13662, AT3G13780, AT3G14185, AT3G14190, AT3G15280, AT3G15290, AT3G15410, AT3G15940, AT3G16990, AT3G17270, AT3G17530, AT3G17720,
AT3G17900, AT3G18050, AT3G18150, AT3G18230, AT3G18320, AT3G18535, AT3G18560, AT3G18790, AT3G18880, AT3G19002, AT3G19035, AT3G19410, AT3G21330, AT3G22100, AT3G22180, AT3G22710, AT3G23760, AT3G24100, AT3G24200, AT3G24506, AT3G24614, AT3G24615, AT3G24690, AT3G25099, AT3G25720,
AT3G25855, AT3G26147, AT3G26370, AT3G26490, AT3G26510, AT3G26870, AT3G27130, AT3G27328, AT3G27420, AT3G27906, AT3G27990, AT3G28193, AT3G28710, AT3G29170, AT3G29270, AT3G29644, AT3G29690, AT3G30220, AT3G30300, AT3G30456, AT3G32160, AT3G32180, AT3G41761, AT3G42148, AT3G42150,
AT3G43280, AT3G43290, AT3G43340, AT3G43402, AT3G43583, AT3G43740, AT3G44070, AT3G44150, AT3G44430, AT3G44704, AT3G44755, AT3G44840, AT3G44950, AT3G45443, AT3G45460, AT3G45525, AT3G45540, AT3G45720, AT3G45740, AT3G45770, AT3G45880, AT3G47020, AT3G47680, AT3G47830, AT3G47965,
AT3G48950, AT3G49140, AT3G49400, AT3G49420, AT3G49725, AT3G50022, AT3G50650, AT3G50674, AT3G50720, AT3G50880, AT3G51180, AT3G51280, AT3G51500, AT3G52110, AT3G52680, AT3G52765, AT3G53640, AT3G53650, AT3G53860, AT3G54085, AT3G54360, AT3G54363, AT3G54366, AT3G55600, AT3G56300,
AT3G56310, AT3G56430, AT3G56890, AT3G56900, AT3G57020, AT3G57960, AT3G58210, AT3G59340, AT3G59950, AT3G60060, AT3G60480, AT3G60960, AT3G61113, AT3G62050, AT3G63020, AT4G00342, AT4G00590, AT4G01023, AT4G01200, AT4G01270, AT4G01570, AT4G01590, AT4G01593, AT4G01760, AT4G01880,
AT4G01883, AT4G02200, AT4G02720, AT4G02725, AT4G02870, AT4G02910, AT4G03030, AT4G03175, AT4G03298, AT4G03405, AT4G03635, AT4G03723, AT4G03740, AT4G03935, AT4G04077, AT4G05091, AT4G05460, AT4G05490, AT4G05497, AT4G08310, AT4G08406, AT4G09430, AT4G09520, AT4G09810, AT4G09840,
AT4G09850, AT4G10060, AT4G10070, AT4G10550, AT4G10720, AT4G10800, AT4G10845, AT4G11870, AT4G12360, AT4G12382, AT4G13000, AT4G13330, AT4G14100, AT4G14548, AT4G14840, AT4G15096, AT4G15520, AT4G15730, AT4G16215, AT4G16748, AT4G16840, AT4G17470, AT4G17483, AT4G17910, AT4G18230,
AT4G18580, AT4G18590, AT4G19070, AT4G19240, AT4G19270, AT4G19450, AT4G19730, AT4G19800, AT4G19830, AT4G19865, AT4G19870, AT4G19925, AT4G19970, AT4G20300, AT4G21240, AT4G23040, AT4G24830, AT4G25290, AT4G25300, AT4G25330, AT4G26120, AT4G26350, AT4G26680, AT4G26730, AT4G26980,
AT4G28010, AT4G28405, AT4G28440, AT4G29530, AT4G29548, AT4G29550, AT4G30500, AT4G31010, AT4G32270, AT4G32605, AT4G32670, AT4G35987, AT4G37020, AT4G37170, AT4G37409, AT4G37420, AT4G38545, AT4G38550, AT4G38940, AT4G39060, AT4G39550, AT4G39560, AT5G01850, AT5G02050, AT5G02060,
AT5G02180, AT5G02340, AT5G02590, AT5G02830, AT5G02990, AT5G03020, AT5G03450, AT5G03810, AT5G03820, AT5G03944, AT5G04030, AT5G04047, AT5G04050, AT5G04600, AT5G04710, AT5G05370, AT5G06125, AT5G06280, AT5G07140, AT5G07800, AT5G08230, AT5G08420, AT5G09210, AT5G09380, AT5G09390,
AT5G09540, AT5G09570, AT5G09655, AT5G10680, AT5G10700, AT5G10950, AT5G11010, AT5G11780, AT5G12110, AT5G13610, AT5G14050, AT5G14330, AT5G14990, AT5G15022, AT5G15220, AT5G15280, AT5G16090, AT5G16340, AT5G16375, AT5G16500, AT5G17090, AT5G17110, AT5G17540, AT5G17660, AT5G18220,
AT5G18380, AT5G18390, AT5G18740, AT5G18780, AT5G18790, AT5G18800, AT5G19570, AT5G19670, AT5G19750, AT5G21050, AT5G22170, AT5G22480, AT5G23280, AT5G23520, AT5G23535, AT5G23920, AT5G24040, AT5G24680, AT5G25230, AT5G25400, AT5G25470, AT5G25550, AT5G26110, AT5G26180, AT5G26262,
AT5G26680, AT5G26749, AT5G26770, AT5G26840, AT5G27390, AT5G27400, AT5G27410, AT5G27470, AT5G27730, AT5G27750, AT5G27980, AT5G27990, AT5G28000, AT5G28560, AT5G28810, AT5G28821, AT5G28823, AT5G33393, AT5G34829, AT5G34871, AT5G35300, AT5G35753, AT5G35890, AT5G37340, AT5G37350,
AT5G37400, AT5G38370, AT5G38680, AT5G38890, AT5G38990, AT5G39560, AT5G40140, AT5G40290, AT5G40410, AT5G41270, AT5G41350, AT5G41850, AT5G41870, AT5G42320, AT5G42570, AT5G42700, AT5G43245, AT5G43680, AT5G43720, AT5G43725, AT5G44020, AT5G44980, AT5G45490, AT5G45570, AT5G46150,
AT5G46870, AT5G47150, AT5G47290, AT5G47310, AT5G47490, AT5G47600, AT5G48710, AT5G48770, AT5G48980, AT5G49000, AT5G50030, AT5G50070, AT5G50880, AT5G51080, AT5G51170, AT5G51620, AT5G51630, AT5G51795, AT5G52380, AT5G53270, AT5G53310, AT5G54000, AT5G54240, AT5G54569, AT5G54710,
AT5G55050, AT5G55125, AT5G55670, AT5G55680, AT5G56610, AT5G57080, AT5G57565, AT5G57830, AT5G58330, AT5G58340, AT5G58790, AT5G59020, AT5G60090, AT5G60285, AT5G60290, AT5G60430, AT5G60990, AT5G61090, AT5G61835, AT5G62065, AT5G63380, AT5G64170, AT5G64180, AT5G65575, AT5G65609,
AT5G65610, AT5G66720, AT5G67245, ATE2, ATG18D, ATHXK4, ATMG00040, ATMG00300, ATMG00940, ATMG01220, ATMIN7, ATPUP13, BAG5, BEH3, BGAL17, BGLU1, BGLU43, bHLH39, BIL4, BLH8, BLOS1, BOR4, BPM5, BSK1, BSK10,
BSK11, BUB3.1, BZIP28, BZIP60, BZO2H3, C4H, CALS1, Cand7, CARAB-AK-LYS, CDC25, CDC45, CDC48B, CENP-C, CER7, CGL1, CHR18, CHX25, CIL, CIP4, CIPK9, CLE14, CLF, CNX3, COP1, COPT3,
COV1, CP12-1, CPK30, Cpn60beta2, cPT4, CPUORF7, CRH1, CRK41, CRT1, CSDP1, CSLG1, CW7, CXE13, CYCP3;2, CYCT1;2, CYP59, CYP72A7, CYP76C7, CYSA, DAA1, DABB1, DCP2, DEG14, DEG15, DHNAT2,
DHS2, DI19, DIM1B, DIT2.1, DiT2.2, DPMS1, DPMS3, DRP3B, EDA11, EDA4, ELF3, ELF4-L4, ELO1, emb1129, EMB1968, EMB2421, EMB2820, EMP1, ENO1, EOL2, ERS1, EULS3, EXO70D2, EXO84B, FAB1D,
FAD6, FAMT, FAO3, FES1, FIS1B, FLA17, FLA2, FLA20, FLN1, FRS4, ftsh9, GAF1, GAMMA-H2AX, GATA20, GATL2, GC5, GDC1, GDPD5, GR1, GS1, GSTU8, HAP2, HCF136, HDA08, HDA9,
HDG12, HHP3, HINT4, HSP70, Hsp70b, ICE1, ILL1, IMD3, IMPA-5, IMS1, IQD18, IQD22, IQD27, IRT2, KCO6, KCS18, KCS6, KT2/3, LCR60, LCV2, LHCB4.2, LHCB6, LIP1, LOI1, LOL2,
LPD1, LRB3, LSM8, LYK5, MAF4, MAP1A, MAP1D, MAP2A, MAP70-3, MAPKKK19, MAPR3, MCM2, MCM9, MDO1, MEE48, MEE49, MEE5, MEKK3, MES14, MGT5, MGT7, MIR823, MIR849, MLO4, MLO5,
MMH-1, MORF6, MOS2, MOT2, MRPL11, MTN1, MTP11, MTR4, MUS81, MYA1, MYB121, MYB25, MYB3R-5, MYB47, MYC4, NAC001, NAC063, NAC064, NDC1, NDP1, NDPK2, NFU2, NHX8, NIG1, NMD3,
NRPB3, NRPD7, NRPE3B, NRS/ER, NRT1.6, NRT2.3, NTH2, NTMC2T2.1, OBE1, OFP9, ORC6, OSB3, P4H2, PABN1, PAC, PAKRP1, PANK2, PAP13, PAP15, PCN, PDIL5-4, PFI, PFK2, PGP10, PHB2,
PI-4KBETA2, PIA1, PIN1, PLL1, PMD1, POLA3, PP2-B1, PRA1.G1, PRMT4B, PTAC2, PTB1, PUM13, PUM20, PUP5, PYRB, RABA5d, RDUF1, REV7, RFC2, RFNR2, RH1, RH20, RH36, RIBA2, RKF3,
RLP38, RPB5C, RPH1, RPL10B, RPL23AA, RPS2, RPS4, RRS1, RSH2, RUG2, RUS4, S1P, SAC3B, SBP1, SCAMP2, SCL28, SCRL25, SDH3-1, SDH3-2, SEC22, SEC5B, SEP1, SETH1, SETH2, SHB,
SINAT2, SK 11, SK18, SKIP3, SMO1-2, SMO2-2, SMZ, SNOR30, SOX, SPL12, SPPA, SR45a, SRF1, SRO1, SRPK4, SRS4, SS4, STT3A, STV1, SUC6, SWI3C, SYN1, SYP122, SYP42, SYP73,
TAFII15, TBL30, TET14, THO5, THX, Tic20-I, TMT1, TMT3, TO1, TOM3, TOR1, TPK2, TRFL5, TRFL8, TRM21, TTG1, TTN5, UBC10, UBC32, UCNL, UGT71C2, UK/UPRT1, UMAMIT3, UMAMIT40, UMAMIT44,
UMAMIT6, VAR3, VIM5, VIT1, VP2, WRI4, WRKY59, WYR, XID, XIG, XPB2, YLMG1-2, ZAT11, ZCW7, ZIP8
